CMP-3-deoxy-D-manno-octulosonate biosynthesis in Moraxella porci DSM 25326

Class: Nucleotide-sugar biosynthesis. Proteins placed by automatic annotation (unreviewed entries).

Sub-pathway: CMP-3-deoxy-D-manno-octulosonate from 3-deoxy-D-manno-octulosonate and CTP
Step 1 of 1: 3-deoxy-manno-octulosonate cytidylyltransferase (EC 2.7.7.38). Genes: kdsB (B0681_04785, A0A1T0CSM0)
  3-deoxy-alpha-D-manno-oct-2-ulosonate + CTP = CMP-3-deoxy-beta-D-manno-octulosonate + diphosphate [RHEA:23448]
